One subsystem of EMBL GEMs Legionella rubrilucens WA 270A C2, a genome-scale metabolic model of Legionella rubrilucens WA 270A C2: 4 reactions.
The model file names no subsystems; reactions are grouped by the subsystem or pathway that their identifiers have in BiGG, VMH, KEGG or MetaCyc, so a group may be only a fragment of its pathway.

1. Palmitoyl CoA desaturase  n C160CoA   n C161CoA, EC 1.14.19.1
   H+ + NADPH + O2 + Palmitoyl-CoA (n-C16:0CoA) → 2 H2O + Hexadecenoyl-CoA (n-C16:1CoA) + NADP+  (cytosol)

2. FAO10
   ATP + 9 CoA + 7 FAD + 8 H2O + 8 NAD+ + Octadecenoate (n-C18:1) → 9 Acetyl-CoA + AMP + 7 FADH2 + 8 H+ + 8 NADH + Diphosphate  (cytosol)

3. Fatty acid oxidation (n-C16:0)
   ATP + 8 CoA + 7 FAD + 7 H2O + Hexadecanoate (n-C16:0) + 7 NAD+ → 8 Acetyl-CoA + AMP + 7 FADH2 + 7 H+ + 7 NADH + Diphosphate  (cytosol)

4. Fatty acid oxidation (octadecanoate)
   ATP + 9 CoA + 8 FAD + 8 H2O + 8 NAD+ + Octadecanoate (n-C18:0) → 9 Acetyl-CoA + AMP + 8 FADH2 + 8 H+ + 8 NADH + Diphosphate  (cytosol)

Subsystem: Fatty Acid Metabolism